Pathway: ABC transporters - Novosphingobium olei
KEGG pathway nol02010
Organism: Novosphingobium olei (Prokaryotes > Bacteria > Alphaproteobacteria > Novosphingobium)
Projected from a reference pathway through KEGG orthologs, so not all of it need apply to this organism.
Only part of this genome's gene assignments is listed here.
Class: Environmental Information Processing > Membrane transport

The ATP-binding cassette (ABC) transporters form one of the largest known protein families, and are widespread in bacteria, archaea, and eukaryotes. They couple ATP hydrolysis to active transport of a wide variety of substrates such as ions, sugars, lipids, sterols, peptides, proteins, and drugs. The structure of a prokaryotic ABC transporter usually consists of three components; typically two integral membrane proteins each having six transmembrane segments, two peripheral proteins that bind and hydrolyze ATP, and a periplasmic (or lipoprotein) substrate-binding protein. Many of the genes for the three components form operons as in fact observed in many bacterial and archaeal genomes. On the other hand, in a typical eukaryotic ABC transporter, the membrane spanning protein and the ATP-binding protein are fused, forming a multi-domain protein with the membrane-spanning domain (MSD) and the nucleotide-binding domain (NBD).

[Interactions and regulation (reference wiring, genes placed by orthology)]
* Sulfate/Thiosulfate is linked to cysT (relation type not given).
* Orthophosphate is linked to the complex of pstA + pstC (relation type not given).
* Alkanesulfonate is linked to NSDW_10260 [ssuC] (relation type not given).
* Molybdate is linked to modA (relation type not given).
* Lipopolysaccharide is linked to the complex of lptB + lptG + lptF (relation type not given).
* Heme is linked to the complex of ccmA + ccmB (relation type not given).

[Genes]
* modA (NSDW_31830): molybdate transport system substrate-binding protein [K02020]
* pstC (NSDW_19920): phosphate transport system permease protein [K02037]
* pstA (NSDW_19930): phosphate transport system permease protein [K02038]
* cysT (NSDW_16850): sulfate/thiosulfate transport system permease protein [K02046]
* ccmA (NSDW_27450): heme exporter protein A [K02193; EC 7.6.2.5]
* ccmB (NSDW_27440): heme exporter protein B [K02194]
* NSDW_30140: MacB family efflux pump subunit [K05685; EC 7.6.2.-]
* lptB (NSDW_36010): lipopolysaccharide export system ATP-binding protein [K06861; EC 7.5.2.5]
* lptF (NSDW_02190): lipopolysaccharide export system permease protein [K07091]
* ftsE (NSDW_04290): cell division transport system ATP-binding protein [K09812]
* lptG (NSDW_02180): lipopolysaccharide export system permease protein [K11720]
* NSDW_10260: ABC transporter permease [K15554]
* NSDW_16860: sulfate ABC transporter substrate-binding protein [K23163]
